Organism: Cardamine hirsuta
Source: MapMan bin assignment (PLAZA 5.0)

Basal factor (1):
CARHR128910

Initiation factor (1):
CARHR244990

Initiation factor (4):
CARHR145370, CARHR145380, CARHR212720, CARHR289080

CCG-interacting transcriptional regulator (1):
CARHR106220

TFIf basal factor heterodimer (2):
CARHR088750, CARHR278660

Termination factor (1):
CARHR213350

MapMan bin: RNA biosynthesis > RNA polymerase I-dependent transcription
Identifier: 15.2
Parent bin: RNA biosynthesis
Child terms with annotated genes: RNA biosynthesis > RNA polymerase I-dependent transcription > basal transcription factor (TFIa/RRN3) (1); RNA biosynthesis > RNA polymerase I-dependent transcription > transcription initiation factor (BRP1) (1); RNA biosynthesis > RNA polymerase I-dependent transcription > transcription initiation factor (CCG/MEE12) (4); RNA biosynthesis > RNA polymerase I-dependent transcription > CCG-interacting transcriptional regulator (CBP) (1); RNA biosynthesis > RNA polymerase I-dependent transcription > TFIf basal transcription factor heterodimer (2); RNA biosynthesis > RNA polymerase I-dependent transcription > transcription termination factor (TTF1) (1)
